# Cell cycle organisation > cell cycle control > cyclin-dependent regulation > cyclin-dependent protein kinase inhibitor activities > inhibitor (KRP/ICK)

Organism: Lotus japonicus
Source: MapMan bin assignment (PLAZA 5.0)

Genes assigned to this bin (6):
Lj1g0023642 Lj4g0023420 Lj4g0017243 Lj4g0015651 Lj5g0019622 Lj2g0013232

Identifier: 13.1.1.3.1
Parent bin: Cell cycle organisation > cell cycle control > cyclin-dependent regulation > cyclin-dependent protein kinase inhibitor activities
